# Pentose phosphate pathway - Sporomusa acidovorans
KEGG pathway sacv00030
Organism: Sporomusa acidovorans (Prokaryotes > Bacteria > other Bacillota > Sporomusa)
Projected from a reference pathway through KEGG orthologs, so not all of it need apply to this organism.
Only part of this genome's gene assignments is listed here.
Class: Metabolism > Carbohydrate metabolism

The pentose phosphate pathway is a process of glucose turnover that produces NADPH as reducing equivalents and pentoses as essential parts of nucleotides. There are two different phases in the pathway. One is irreversible oxidative phase in which glucose-6P is converted to ribulose-5P by oxidative decarboxylation, and NADPH is generated. The other is reversible non-oxidative phase in which phosphorylated sugars are interconverted to generate xylulose-5P, ribulose-5P, and ribose-5P. Phosphoribosyl pyrophosphate (PRPP) formed from ribose-5P is an activated compound used in the biosynthesis of histidine and purine/pyrimidine nucleotides. This pathway map also shows the Entner-Doudoroff pathway where 6-P-gluconate is dehydrated and then cleaved into pyruvate and glyceraldehyde-3P.

Pentose phosphate pathway, non-oxidative phase, fructose-6P => ribose-5P (module M00007, complete in this genome):
Step 1: D-Fructose 6-phosphate + D-Glyceraldehyde 3-phosphate <=> D-Erythrose 4-phosphate + D-Xylulose 5-phosphate (R01067, EC 2.2.1.1). Catalysed by transketolase: aptB (SPACI_041400), aptA (SPACI_041410).
Step 2: D-Erythrose 4-phosphate + D-Fructose 6-phosphate <=> Sedoheptulose 7-phosphate + D-Glyceraldehyde 3-phosphate. Sedoheptulose 7-phosphate + D-Glyceraldehyde 3-phosphate <=> D-Erythrose 4-phosphate + D-Fructose 6-phosphate (R08575, EC 2.2.1.2). Catalysed by transaldolase: tal (SPACI_003220).
Step 3: Sedoheptulose 7-phosphate + D-Glyceraldehyde 3-phosphate <=> D-Ribose 5-phosphate + D-Xylulose 5-phosphate (R01641, EC 2.2.1.1). Catalysed by transketolase: aptB, aptA.
Step 4: D-Xylulose 5-phosphate <=> D-Ribulose 5-phosphate. D-Ribulose 5-phosphate <=> D-Xylulose 5-phosphate (R01529, EC 5.1.3.1). Catalysed by ribulose-phosphate 3-epimerase: rpe (SPACI_027690).
Step 5: D-Ribulose 5-phosphate <=> D-Ribose 5-phosphate. D-Ribose 5-phosphate <=> D-Ribulose 5-phosphate (R01056, EC 5.3.1.6). Catalysed by ribose 5-phosphate isomerase B: ywlF (SPACI_043600).

Pentose phosphate pathway (Pentose phosphate cycle) (module M00004, partly present):
Step 1: beta-D-Glucose 6-phosphate => D-Glucono-1,5-lactone 6-phosphate. Reaction R02736 or R10907.
Step 2: D-Glucono-1,5-lactone 6-phosphate => 6-Phospho-D-gluconate. D-Glucono-1,5-lactone 6-phosphate + H2O <=> 6-Phospho-D-gluconate (R02035, EC 3.1.1.31). Catalysed by 6-phosphogluconolactonase: pgl (SPACI_022230).
Step 3: 6-Phospho-D-gluconate => D-Ribulose 5-phosphate. Reaction R01528 or R10221.
Step 4: D-Ribulose 5-phosphate <=> D-Xylulose 5-phosphate. Reaction R01529 (rpe), as in step 4 of module M00007.
Step 5: From the product of step 3: D-Ribulose 5-phosphate <=> D-Ribose 5-phosphate. Reaction R01056 (ywlF), as in step 5 of module M00007.
Step 6: D-Ribose 5-phosphate + D-Xylulose 5-phosphate <=> Sedoheptulose 7-phosphate + D-Glyceraldehyde 3-phosphate. Reaction R01641 (aptB, aptA), as in step 3 of module M00007.
Step 7: Sedoheptulose 7-phosphate + D-Glyceraldehyde 3-phosphate <=> D-Erythrose 4-phosphate + D-Fructose 6-phosphate. Reaction R08575 (tal), as in step 2 of module M00007.
Step 8: D-Erythrose 4-phosphate + D-Xylulose 5-phosphate <=> D-Fructose 6-phosphate + D-Glyceraldehyde 3-phosphate. Reaction R01067 (aptB, aptA), as in step 1 of module M00007.
Step 9: D-Fructose 6-phosphate <=> alpha-D-Glucose 6-phosphate. alpha-D-Glucose 6-phosphate <=> D-Fructose 6-phosphate (R13199, EC 5.3.1.9). Catalysed by glucose-6-phosphate isomerase: pgi (SPACI_042100).
Step 10: alpha-D-Glucose 6-phosphate <=> beta-D-Glucose 6-phosphate (R02739, EC 5.3.1.9). Catalysed by glucose-6-phosphate isomerase: pgi.

Formaldehyde assimilation, ribulose monophosphate pathway (module M00345, partly present):
Step 1: D-Ribulose 5-phosphate + Formaldehyde <=> D-arabino-Hex-3-ulose 6-phosphate. Reaction R05338.
Step 2: D-arabino-Hex-3-ulose 6-phosphate <=> D-Fructose 6-phosphate (R05339, EC 5.3.1.27). Catalysed by 6-phospho-3-hexuloisomerase: hxlB (SPACI_050350).
Step 3: D-Fructose 6-phosphate => D-Fructose 1,6-bisphosphate. ATP + D-Fructose 6-phosphate <=> ADP + D-Fructose 1,6-bisphosphate (R00756, EC 2.7.1.11). Catalysed by 6-phosphofructokinase 1: pfkA_2 (SPACI_010640); ATP-dependent phosphofructokinase / diphosphate-dependent phosphofructokinase: pfkA_1 (SPACI_004280), pfp (SPACI_044280).
Step 4: D-Fructose 1,6-bisphosphate <=> D-Glyceraldehyde 3-phosphate. D-Fructose 1,6-bisphosphate <=> Glycerone phosphate + D-Glyceraldehyde 3-phosphate (R01068, EC 4.1.2.13). Catalysed by fructose-bisphosphate aldolase, class II: fbaA_1 (SPACI_030100), fba_1 (SPACI_032710), fba_2 (SPACI_037590), fba_3 (SPACI_044290), fbaA_2 (SPACI_056430).

Further reactions:
* 2-Dehydro-3-deoxy-6-phospho-D-gluconate <=> D-Glyceraldehyde 3-phosphate + Pyruvate (R05605, EC 4.1.2.14). Catalysed by 2-dehydro-3-deoxyphosphogluconate aldolase / (4S)-4-hydroxy-2-oxoglutarate aldolase: kdgA (SPACI_053080).
* D-Ribose 5-phosphate <=> 5-Phospho-alpha-D-ribose 1-diphosphate. ATP + D-Ribose 5-phosphate <=> AMP + 5-Phospho-alpha-D-ribose 1-diphosphate (R01049, EC 2.7.6.1). Catalysed by ribose-phosphate pyrophosphokinase: prs (SPACI_002640).
* 2-Dehydro-3-deoxy-D-gluconate => 2-Dehydro-3-deoxy-6-phospho-D-gluconate. ATP + 2-Dehydro-3-deoxy-D-gluconate <=> ADP + 2-Dehydro-3-deoxy-6-phospho-D-gluconate (R01541, EC 2.7.1.45). Catalysed by 2-dehydro-3-deoxygluconokinase: kdgK (SPACI_053090).
* D-Fructose 6-phosphate <=> D-Fructose 1,6-bisphosphate. Diphosphate + D-Fructose 6-phosphate <=> Orthophosphate + D-Fructose 1,6-bisphosphate (R00764, EC 2.7.1.90). Catalysed by ATP-dependent phosphofructokinase / diphosphate-dependent phosphofructokinase: pfkA_1, pfp.
* D-Fructose 1,6-bisphosphate => D-Fructose 6-phosphate. D-Fructose 1,6-bisphosphate + H2O <=> D-Fructose 6-phosphate + Orthophosphate (R00762, EC 3.1.3.11). Catalysed by fructose-1,6-bisphosphatase II: glpX (SPACI_003230).
* alpha-D-Glucose 6-phosphate <=> beta-D-Fructose 6-phosphate (R02740, EC 5.3.1.9). Catalysed by glucose-6-phosphate isomerase: pgi.
* D-Ribose <=> D-Ribose 5-phosphate. ATP + D-Ribose <=> ADP + D-Ribose 5-phosphate (R01051, EC 2.7.1.15). Catalysed by ribokinase: rbsK_1 (SPACI_038820), rbsK_2 (SPACI_050340).
* alpha-D-Ribose 1-phosphate <=> D-Ribose 5-phosphate (R01057, EC 5.4.2.2, 5.4.2.7). Catalysed by phosphopentomutase: deoB (SPACI_029030); phosphomannomutase / phosphoglucomutase: algC_2 (SPACI_050840).
* 2-Deoxy-D-ribose 1-phosphate <=> 2-Deoxy-D-ribose 5-phosphate (R02749, EC 5.4.2.7). Catalysed by phosphopentomutase: deoB.
* 2-Deoxy-D-ribose 5-phosphate <=> D-Glyceraldehyde 3-phosphate. 2-Deoxy-D-ribose 5-phosphate <=> D-Glyceraldehyde 3-phosphate + Acetaldehyde (R01066, EC 4.1.2.4). Catalysed by deoxyribose-phosphate aldolase: deoC_1 (SPACI_038830), deoC_2 (SPACI_050280), deoC_3 (SPACI_050880).
* Deoxyribose <=> 2-Deoxy-D-ribose 5-phosphate. 2-Deoxy-D-ribose 5-phosphate + ADP <=> Deoxyribose + ATP (R02750, EC 2.7.1.15). Catalysed by ribokinase: rbsK_1, rbsK_2.

Modules complete in this genome:
* PRPP biosynthesis, ribose-5P => PRPP (M00005)
* Pentose phosphate pathway, non-oxidative phase, fructose-6P => ribose-5P (M00007)
